# MFNG
Organism: Sus scrofa

Receptors in cell-cell communication lists:
1. NOTCH2: listed by ConnectomeDB2025; inferred from the human pair; PMID 11346656